L-leucine biosynthesis in Mycobacterium intracellulare ATCC 13950

Class: Amino-acid biosynthesis. Proteins placed by automatic annotation (unreviewed entries).

Sub-pathway: L-leucine from 3-methyl-2-oxobutanoate
Step 1 of 4: 2-isopropylmalate synthase (EC 2.3.3.13). Genes: leuA (OCU_03520, H8ILV0)
  3-methyl-2-oxobutanoate + acetyl-CoA + H2O = (2S)-2-isopropylmalate + CoA + H(+) [RHEA:21524]
Step 2 of 4: 3-isopropylmalate dehydratase (EC 4.2.1.33). Genes: leuD (OCU_36610, H8IJ29), leuC (OCU_36620, H8IJ30)
  (2R,3S)-3-isopropylmalate = (2S)-2-isopropylmalate [RHEA:32287]
Step 3 of 4: 3-isopropylmalate dehydrogenase (EC 1.1.1.85). Genes: leuB (OCU_36690, H8IJ37)
  (2R,3S)-3-isopropylmalate + NAD(+) = 4-methyl-2-oxopentanoate + CO2 + NADH [RHEA:32271]
Step 4 of 4: branched-chain-amino-acid transaminase (EC 2.6.1.42). Genes: OCU_22500 (H8IVQ1)
  L-valine + 2-oxoglutarate = 3-methyl-2-oxobutanoate + L-glutamate [RHEA:24813]
  L-isoleucine + 2-oxoglutarate = (S)-3-methyl-2-oxopentanoate + L-glutamate [RHEA:24801]
  L-leucine + 2-oxoglutarate = 4-methyl-2-oxopentanoate + L-glutamate [RHEA:18321]
